CKB: predicted functional interactions
Reactome functional interaction network. Organism: Homo sapiens.

- CKB has a predicted functional interaction (classifier score) with CALM1 (0.88), CKMT2 (0.89), POTEF (0.91), YWHAE (0.91), YWHAQ (0.91).